Fatty acid synthesis in Natranaerovirga hydrolytica DSM 24176
Subsystem of AGORA2 Natranaerovirga hydrolytica DSM 24176, a genome-scale metabolic model of Natranaerovirga hydrolytica DSM 24176, version 2.01. It holds 78 reactions and 5 genes.
Reactions are grouped by the subsystem they have in other AGORA2 strains.

1. 3-oxoacyl-[acyl-carrier-protein] synthase (n-C10:0), EC 2.3.1.41
   H+ + Malonyl-[acyl-carrier protein] + Octanoyl-ACP (n-C8:0ACP) -> 3-Oxodecanoyl-[acyl-carrier protein] + acyl carrier protein + CO2  (cytoplasm)
   Genes: Natranaerovirga_hydrolytica_DSM_24176__.RAST.CDS.2662 and Natranaerovirga_hydrolytica_DSM_24176__.RAST.CDS.2667

2. 3-oxoacyl-[acyl-carrier-protein] reductase (n-C10:0), EC 1.1.1.100
   3-Oxodecanoyl-[acyl-carrier protein] + H+ + NADPH <-> (R)-3-Hydroxydecanoyl-[acyl-carrier protein] + NADP+  (cytoplasm)
   Genes: Natranaerovirga_hydrolytica_DSM_24176__.RAST.CDS.1540 or Natranaerovirga_hydrolytica_DSM_24176__.RAST.CDS.956 or Natranaerovirga_hydrolytica_DSM_24176__.RAST.CDS.2663

3. 10-methyl-undecanoyl-ACPmalonyl-[acyl-carrier-protein] C-acyltransferase (decarboxylating), EC 2.3.1.41
   10-methyl-undecanoyl-ACP + H+ + Malonyl-[acyl-carrier protein] -> 12-methyl-3-oxo-tridecanoyl-ACP + acyl carrier protein + CO2  (cytoplasm)
   Genes: Natranaerovirga_hydrolytica_DSM_24176__.RAST.CDS.2667 and Natranaerovirga_hydrolytica_DSM_24176__.RAST.CDS.2662

4. 12-methyl-3-oxo-tridecanoyl-ACPNADP+ oxidoreductase, EC 1.1.1.100
   12-methyl-3-oxo-tridecanoyl-ACP + H+ + NADPH <-> 12-methyl-3-hydroxy-tridecanoyl-ACP + NADP+  (cytoplasm)
   Genes: Natranaerovirga_hydrolytica_DSM_24176__.RAST.CDS.1540 or Natranaerovirga_hydrolytica_DSM_24176__.RAST.CDS.2663 or Natranaerovirga_hydrolytica_DSM_24176__.RAST.CDS.956

5. 3-oxoacyl-[acyl-carrier-protein] synthase (n-C12:0), EC 2.3.1.41
   Decanoyl-ACP (n-C10:0ACP) + H+ + Malonyl-[acyl-carrier protein] -> 3-Oxododecanoyl-[acyl-carrier protein] + acyl carrier protein + CO2  (cytoplasm)
   Genes: Natranaerovirga_hydrolytica_DSM_24176__.RAST.CDS.2662 and Natranaerovirga_hydrolytica_DSM_24176__.RAST.CDS.2667

6. 3-oxoacyl-[acyl-carrier-protein] reductase (n-C12:0), EC 1.1.1.100
   3-Oxododecanoyl-[acyl-carrier protein] + H+ + NADPH <-> (R)-3-Hydroxydodecanoyl-[acyl-carrier protein] + NADP+  (cytoplasm)
   Genes: Natranaerovirga_hydrolytica_DSM_24176__.RAST.CDS.1540 or Natranaerovirga_hydrolytica_DSM_24176__.RAST.CDS.956 or Natranaerovirga_hydrolytica_DSM_24176__.RAST.CDS.2663

7. 12-methyl-tridecanoyl-ACPmalonyl-[acyl-carrier-protein] C-acyltransferase (decarboxylating), EC 2.3.1.41
   12-methyl-tridecanoyl-ACP + H+ + Malonyl-[acyl-carrier protein] -> 14-methyl-3-oxo-pentadecanoyl-ACP + acyl carrier protein + CO2  (cytoplasm)
   Genes: Natranaerovirga_hydrolytica_DSM_24176__.RAST.CDS.2667 and Natranaerovirga_hydrolytica_DSM_24176__.RAST.CDS.2662

8. 14-methyl-3-oxo-pentadecanoyl-ACPNADP+ oxidoreductase, EC 1.1.1.100
   14-methyl-3-oxo-pentadecanoyl-ACP + H+ + NADPH <-> 14-methyl-3-hydroxy-pentadecanoyl-ACP + NADP+  (cytoplasm)
   Genes: Natranaerovirga_hydrolytica_DSM_24176__.RAST.CDS.2663 or Natranaerovirga_hydrolytica_DSM_24176__.RAST.CDS.956 or Natranaerovirga_hydrolytica_DSM_24176__.RAST.CDS.1540

9. 3-oxoacyl-[acyl-carrier-protein] synthase (n-C14:0), EC 2.3.1.41
   Dodecanoyl-ACP (n-C12:0ACP) + H+ + Malonyl-[acyl-carrier protein] -> 3-Oxotetradecanoyl-[acyl-carrier protein] + acyl carrier protein + CO2  (cytoplasm)
   Genes: Natranaerovirga_hydrolytica_DSM_24176__.RAST.CDS.2662 and Natranaerovirga_hydrolytica_DSM_24176__.RAST.CDS.2667

10. 3-oxoacyl-[acyl-carrier-protein] reductase (n-C14:0), EC 1.1.1.100
   3-Oxotetradecanoyl-[acyl-carrier protein] + H+ + NADPH <-> (R)-3-Hydroxytetradecanoyl-[acyl-carrier protein] + NADP+  (cytoplasm)
   Genes: Natranaerovirga_hydrolytica_DSM_24176__.RAST.CDS.2663 or Natranaerovirga_hydrolytica_DSM_24176__.RAST.CDS.956 or Natranaerovirga_hydrolytica_DSM_24176__.RAST.CDS.1540

11. 3-oxoacyl-[acyl-carrier-protein] synthase (n-C16:0), EC 2.3.1.41
   H+ + Malonyl-[acyl-carrier protein] + Myristoyl-ACP (n-C14:0ACP) -> 3-Oxohexadecanoyl-[acyl-carrier protein] + acyl carrier protein + CO2  (cytoplasm)
   Genes: Natranaerovirga_hydrolytica_DSM_24176__.RAST.CDS.2662 and Natranaerovirga_hydrolytica_DSM_24176__.RAST.CDS.2667

12. 3-oxoacyl-[acyl-carrier-protein] reductase (n-C16:0), EC 1.1.1.100
   3-Oxohexadecanoyl-[acyl-carrier protein] + H+ + NADPH <-> R-3-hydroxypalmitoyl-[acyl-carrier protein] + NADP+  (cytoplasm)
   Genes: Natranaerovirga_hydrolytica_DSM_24176__.RAST.CDS.1540 or Natranaerovirga_hydrolytica_DSM_24176__.RAST.CDS.956 or Natranaerovirga_hydrolytica_DSM_24176__.RAST.CDS.2663

13. 3-oxoacyl-[acyl-carrier-protein] synthase (n-C18:0), EC 2.3.1.41
   H+ + Malonyl-[acyl-carrier protein] + Palmitoyl-ACP (n-C16:0ACP) -> 3-Oxooctadecanoyl-[acyl-carrier protein] + acyl carrier protein + CO2  (cytoplasm)
   Genes: Natranaerovirga_hydrolytica_DSM_24176__.RAST.CDS.2667 and Natranaerovirga_hydrolytica_DSM_24176__.RAST.CDS.2662

14. 3-oxoacyl-[acyl-carrier-protein] reductase (n-C18:0), EC 1.1.1.100
   3-Oxooctadecanoyl-[acyl-carrier protein] + H+ + NADPH <-> (R)-3-Hydroxyoctadecanoyl-[acyl-carrier protein] + NADP+  (cytoplasm)
   Genes: Natranaerovirga_hydrolytica_DSM_24176__.RAST.CDS.1540 or Natranaerovirga_hydrolytica_DSM_24176__.RAST.CDS.2663 or Natranaerovirga_hydrolytica_DSM_24176__.RAST.CDS.956

15. 2-methylpropionyl-ACPmalonyl-[acyl-carrier-protein] C-acyltransferase (decarboxylating), EC 2.3.1.41
   2-methylpropionyl-ACP,isobutyryl-ACP + H+ + Malonyl-[acyl-carrier protein] -> 4-methyl-3-oxo-pentanoyl-ACP + acyl carrier protein + CO2  (cytoplasm)
   Genes: Natranaerovirga_hydrolytica_DSM_24176__.RAST.CDS.2662 and Natranaerovirga_hydrolytica_DSM_24176__.RAST.CDS.2667

16. 4-methyl-3-oxo-pentanoyl-ACPNADP+ oxidoreductase, EC 1.1.1.100
   4-methyl-3-oxo-pentanoyl-ACP + H+ + NADPH <-> 4-methyl-3-hydroxy-pentanoyl-ACP + NADP+  (cytoplasm)
   Genes: Natranaerovirga_hydrolytica_DSM_24176__.RAST.CDS.1540 or Natranaerovirga_hydrolytica_DSM_24176__.RAST.CDS.2663 or Natranaerovirga_hydrolytica_DSM_24176__.RAST.CDS.956

17. 3-methylbutanoyl-ACPmalonyl-[acyl-carrier-protein] C-acyltransferase (decarboxylating), EC 2.3.1.41
   3-methylbutanoyl-ACP,isovaleryl-ACP + H+ + Malonyl-[acyl-carrier protein] -> 5-methyl-3-oxo-hexanoyl-ACP + acyl carrier protein + CO2  (cytoplasm)
   Genes: Natranaerovirga_hydrolytica_DSM_24176__.RAST.CDS.2667 and Natranaerovirga_hydrolytica_DSM_24176__.RAST.CDS.2662

18. 5-methyl-3-oxo-hexanoyl-ACPNADP+ oxidoreductase, EC 1.1.1.100
   5-methyl-3-oxo-hexanoyl-ACP + H+ + NADPH <-> 5-methyl-3-hydroxy-hexanoyl-ACP + NADP+  (cytoplasm)
   Genes: Natranaerovirga_hydrolytica_DSM_24176__.RAST.CDS.2663 or Natranaerovirga_hydrolytica_DSM_24176__.RAST.CDS.956 or Natranaerovirga_hydrolytica_DSM_24176__.RAST.CDS.1540

19. 5-methyl-3-hydroxy-hexanoyl-ACP hydro-lyase, EC 4.2.1.59
   5-methyl-3-hydroxy-hexanoyl-ACP -> 5-methyl-trans-hex-2-enoyl-ACP + H2O  (cytoplasm)

20. 5-methyl-trans-hex-2-enoyl-ACPNAD+ oxidoreductase (A-specific), EC 1.3.1.9
   5-methyl-trans-hex-2-enoyl-ACP + H+ + NADH -> 5-methyl-hexanoyl-ACP + NAD+  (cytoplasm)

21. 5-methyl-hexanoyl-ACPmalonyl-[acyl-carrier-protein] C-acyltransferase (decarboxylating), EC 2.3.1.41
   5-methyl-hexanoyl-ACP + H+ + Malonyl-[acyl-carrier protein] -> 7-methyl-3-oxo-octanoyl-ACP + acyl carrier protein + CO2  (cytoplasm)
   Genes: Natranaerovirga_hydrolytica_DSM_24176__.RAST.CDS.2662 and Natranaerovirga_hydrolytica_DSM_24176__.RAST.CDS.2667

22. 7-methyl-3-oxo-octanoyl-ACPNADP+ oxidoreductase, EC 1.1.1.100
   7-methyl-3-oxo-octanoyl-ACP + H+ + NADPH <-> 7-methyl-3-hydroxy-octanoyl-ACP + NADP+  (cytoplasm)
   Genes: Natranaerovirga_hydrolytica_DSM_24176__.RAST.CDS.2663 or Natranaerovirga_hydrolytica_DSM_24176__.RAST.CDS.956 or Natranaerovirga_hydrolytica_DSM_24176__.RAST.CDS.1540

23. 7-methyl-3-hydroxy-octanoyl-ACP hydro-lyase, EC 4.2.1.59
   7-methyl-3-hydroxy-octanoyl-ACP -> 7-methyl-trans-oct-2-enoyl-ACP + H2O  (cytoplasm)

24. 7-methyl-trans-oct-2-enoyl-ACPNAD+ oxidoreductase (A-specific), EC 1.3.1.9
   7-methyl-trans-oct-2-enoyl-ACP + H+ + NADH -> 7-methyl-octanoyl-ACP + NAD+  (cytoplasm)

25. 7-methyl-octanoyl-ACPmalonyl-[acyl-carrier-protein] C-acyltransferase (decarboxylating), EC 2.3.1.41
   7-methyl-octanoyl-ACP + H+ + Malonyl-[acyl-carrier protein] -> 9-methyl-3-oxo-decanoyl-ACP + acyl carrier protein + CO2  (cytoplasm)
   Genes: Natranaerovirga_hydrolytica_DSM_24176__.RAST.CDS.2667 and Natranaerovirga_hydrolytica_DSM_24176__.RAST.CDS.2662

26. 9-methyl-3-oxo-decanoyl-ACPNADP+ oxidoreductase, EC 1.1.1.100
   9-methyl-3-oxo-decanoyl-ACP + H+ + NADPH <-> 9-methyl-3-hydroxy-decanoyl-ACP + NADP+  (cytoplasm)
   Genes: Natranaerovirga_hydrolytica_DSM_24176__.RAST.CDS.1540 or Natranaerovirga_hydrolytica_DSM_24176__.RAST.CDS.956 or Natranaerovirga_hydrolytica_DSM_24176__.RAST.CDS.2663

27. 9-methyl-3-hydroxy-decanoyl-ACP hydro-lyase, EC 4.2.1.59
   9-methyl-3-hydroxy-decanoyl-ACP -> 9-methyl-trans-dec-2-enoyl-ACP + H2O  (cytoplasm)

28. 9-methyl-trans-dec-2-enoyl-ACPNAD+ oxidoreductase (A-specific), EC 1.3.1.9
   9-methyl-trans-dec-2-enoyl-ACP + H+ + NADH -> 9-methyl-decanoyl-ACP + NAD+  (cytoplasm)

29. 9-methyl-decanoyl-ACPmalonyl-[acyl-carrier-protein] C-acyltransferase (decarboxylating), EC 2.3.1.41
   9-methyl-decanoyl-ACP + H+ + Malonyl-[acyl-carrier protein] -> 11-methyl-3-oxo-dodecanoyl-ACP + acyl carrier protein + CO2  (cytoplasm)
   Genes: Natranaerovirga_hydrolytica_DSM_24176__.RAST.CDS.2667 and Natranaerovirga_hydrolytica_DSM_24176__.RAST.CDS.2662

30. 11-methyl-3-oxo-dodecanoyl-ACPNADP+ oxidoreductase, EC 1.1.1.100
   11-methyl-3-oxo-dodecanoyl-ACP + H+ + NADPH <-> 11-methyl-3-hydroxy-dodecanoyl-ACP + NADP+  (cytoplasm)
   Genes: Natranaerovirga_hydrolytica_DSM_24176__.RAST.CDS.2663 or Natranaerovirga_hydrolytica_DSM_24176__.RAST.CDS.956 or Natranaerovirga_hydrolytica_DSM_24176__.RAST.CDS.1540

31. 11-methyl-3-hydroxy-dodecanoyl-ACP hydro-lyase, EC 4.2.1.59
   11-methyl-3-hydroxy-dodecanoyl-ACP -> 11-methyl-trans-dodec-2-enoyl-ACP + H2O  (cytoplasm)

32. 11-methyl-trans-dodec-2-enoyl-ACPNAD+ oxidoreductase (A-specific), EC 1.3.1.9
   11-methyl-trans-dodec-2-enoyl-ACP + H+ + NADH -> 11-methyl-dodecanoyl-ACP + NAD+  (cytoplasm)

33. 11-methyl-dodecanoyl-ACPmalonyl-[acyl-carrier-protein] C-acyltransferase (decarboxylating), EC 2.3.1.41
   11-methyl-dodecanoyl-ACP + H+ + Malonyl-[acyl-carrier protein] -> 13-methyl-3-oxo-tetra-decanoyl-ACP + acyl carrier protein + CO2  (cytoplasm)
   Genes: Natranaerovirga_hydrolytica_DSM_24176__.RAST.CDS.2662 and Natranaerovirga_hydrolytica_DSM_24176__.RAST.CDS.2667

34. 13-methyl-3-oxo-tetra-decanoyl-ACPNADP+ oxidoreductase, EC 1.1.1.100
   13-methyl-3-oxo-tetra-decanoyl-ACP + H+ + NADPH <-> 13-methyl-3-hydroxy-tetra-decanoyl-ACP + NADP+  (cytoplasm)
   Genes: Natranaerovirga_hydrolytica_DSM_24176__.RAST.CDS.2663 or Natranaerovirga_hydrolytica_DSM_24176__.RAST.CDS.956 or Natranaerovirga_hydrolytica_DSM_24176__.RAST.CDS.1540

35. 13-methyl-3-hydroxy-tetra-decanoyl-ACP hydro-lyase, EC 4.2.1.59
   13-methyl-3-hydroxy-tetra-decanoyl-ACP -> 13-methyl-trans-tetra-dec-2-enoyl-ACP + H2O  (cytoplasm)

36. 13-methyl-trans-tetra-dec-2-enoyl-ACPNAD+ oxidoreductase (A-specific), EC 1.3.1.9
   13-methyl-trans-tetra-dec-2-enoyl-ACP + H+ + NADH -> 13-methyl-tetra-decanoyl-ACP + NAD+  (cytoplasm)

37. 13-methyl-tetra-decanoyl-ACPmalonyl-[acyl-carrier-protein] C-acyltransferase (decarboxylating), EC 2.3.1.41
   13-methyl-tetra-decanoyl-ACP + H+ + Malonyl-[acyl-carrier protein] -> 15-methyl-3-oxo-hexa-decanoyl-ACP + acyl carrier protein + CO2  (cytoplasm)
   Genes: Natranaerovirga_hydrolytica_DSM_24176__.RAST.CDS.2667 and Natranaerovirga_hydrolytica_DSM_24176__.RAST.CDS.2662

38. 15-methyl-3-oxo-hexa-decanoyl-ACPNADP+ oxidoreductase, EC 1.1.1.100
   15-methyl-3-oxo-hexa-decanoyl-ACP + H+ + NADPH <-> 15-methyl-3-hydroxy-hexa-decanoyl-ACP + NADP+  (cytoplasm)
   Genes: Natranaerovirga_hydrolytica_DSM_24176__.RAST.CDS.2663 or Natranaerovirga_hydrolytica_DSM_24176__.RAST.CDS.956 or Natranaerovirga_hydrolytica_DSM_24176__.RAST.CDS.1540

39. 15-methyl-3-hydroxy-hexa-decanoyl-ACP hydro-lyase, EC 4.2.1.59
   15-methyl-3-hydroxy-hexa-decanoyl-ACP -> 15-methyl-trans-hexa-dec-2-enoyl-ACP + H2O  (cytoplasm)

40. 15-methyl-trans-hexa-dec-2-enoyl-ACPNAD+ oxidoreductase (A-specific), EC 1.3.1.9
   15-methyl-trans-hexa-dec-2-enoyl-ACP + H+ + NADH -> 15-methyl-hexa-decanoyl-ACP + NAD+  (cytoplasm)

41. 4-methyl-3-oxo-hexanoyl-ACPmalonyl-[acyl-carrier-protein] C-acyltransferase (decarboxylating), EC 2.3.1.41
   2-methylbutanoyl-ACP,2-methylbutyryl-ACP + H+ + Malonyl-[acyl-carrier protein] -> 4-methyl-3-oxo-hexanoyl-ACP + acyl carrier protein + CO2  (cytoplasm)
   Genes: Natranaerovirga_hydrolytica_DSM_24176__.RAST.CDS.2667 and Natranaerovirga_hydrolytica_DSM_24176__.RAST.CDS.2662

42. 4-methyl-3-oxo-hexanoyl-ACPNADP+ oxidoreductase, EC 1.1.1.100
   4-methyl-3-oxo-hexanoyl-ACP + H+ + NADPH <-> 4-methyl-3-hydroxy-hexanoyl-ACP + NADP+  (cytoplasm)
   Genes: Natranaerovirga_hydrolytica_DSM_24176__.RAST.CDS.1540 or Natranaerovirga_hydrolytica_DSM_24176__.RAST.CDS.2663 or Natranaerovirga_hydrolytica_DSM_24176__.RAST.CDS.956

43. 4-methyl-3-hydroxy-hexanoyl-ACP hydro-lyase, EC 4.2.1.59
   4-methyl-3-hydroxy-hexanoyl-ACP -> 4-methyl-trans-hex-2-enoyl-ACP + H2O  (cytoplasm)

44. 4-methyl-trans-hex-2-enoyl-ACPNAD+ oxidoreductase (A-specific), EC 1.3.1.9
   4-methyl-trans-hex-2-enoyl-ACP + H+ + NADH -> 4-methyl-hexanoyl-ACP + NAD+  (cytoplasm)

45. 4-methyl-hexanoyl-ACPmalonyl-[acyl-carrier-protein] C-acyltransferase (decarboxylating), EC 2.3.1.41
   4-methyl-hexanoyl-ACP + H+ + Malonyl-[acyl-carrier protein] -> 6-methyl-3-oxo-octanoyl-ACP + acyl carrier protein + CO2  (cytoplasm)
   Genes: Natranaerovirga_hydrolytica_DSM_24176__.RAST.CDS.2667 and Natranaerovirga_hydrolytica_DSM_24176__.RAST.CDS.2662

46. 6-methyl-3-oxo-octanoyl-ACPNADP+ oxidoreductase, EC 1.1.1.100
   6-methyl-3-oxo-octanoyl-ACP + H+ + NADPH <-> 6-methyl-3-hydroxy-octanoyl-ACP + NADP+  (cytoplasm)
   Genes: Natranaerovirga_hydrolytica_DSM_24176__.RAST.CDS.956 or Natranaerovirga_hydrolytica_DSM_24176__.RAST.CDS.2663 or Natranaerovirga_hydrolytica_DSM_24176__.RAST.CDS.1540

47. 6-methyl-3-hydroxy-octanoyl-ACP hydro-lyase, EC 4.2.1.59
   6-methyl-3-hydroxy-octanoyl-ACP -> 6-methyl-trans-oct-2-enoyl-ACP + H2O  (cytoplasm)

48. 6-methyl-trans-oct-2-enoyl-ACPNAD+ oxidoreductase (A-specific), EC 1.3.1.9
   6-methyl-trans-oct-2-enoyl-ACP + H+ + NADH -> 6-methyl-octanoyl-ACP + NAD+  (cytoplasm)

49. 6-methyl-octanoyl-ACPmalonyl-[acyl-carrier-protein] C-acyltransferase (decarboxylating), EC 2.3.1.41
   6-methyl-octanoyl-ACP + H+ + Malonyl-[acyl-carrier protein] -> 8-methyl-3-oxo-decanoyl-ACP + acyl carrier protein + CO2  (cytoplasm)
   Genes: Natranaerovirga_hydrolytica_DSM_24176__.RAST.CDS.2662 and Natranaerovirga_hydrolytica_DSM_24176__.RAST.CDS.2667

50. 8-methyl-3-oxo-decanoyl-ACPNADP+ oxidoreductase, EC 1.1.1.100
   8-methyl-3-oxo-decanoyl-ACP + H+ + NADPH <-> 8-methyl-3-hydroxy-decanoyl-ACP + NADP+  (cytoplasm)
   Genes: Natranaerovirga_hydrolytica_DSM_24176__.RAST.CDS.1540 or Natranaerovirga_hydrolytica_DSM_24176__.RAST.CDS.2663 or Natranaerovirga_hydrolytica_DSM_24176__.RAST.CDS.956

51. 8-methyl-3-hydroxy-decanoyl-ACP hydro-lyase, EC 4.2.1.59
   8-methyl-3-hydroxy-decanoyl-ACP -> 8-methyl-trans-dec-2-enoyl-ACP + H2O  (cytoplasm)

52. 8-methyl-trans-dec-2-enoyl-ACPNAD+ oxidoreductase (A-specific), EC 1.3.1.9
   8-methyl-trans-dec-2-enoyl-ACP + H+ + NADH -> 8-methyl-decanoyl-ACP + NAD+  (cytoplasm)

53. 8-methyl-decanoyl-ACPmalonyl-[acyl-carrier-protein] C-acyltransferase (decarboxylating), EC 2.3.1.41
   8-methyl-decanoyl-ACP + H+ + Malonyl-[acyl-carrier protein] -> 10-methyl-3-oxo-dodecanoyl-ACP + acyl carrier protein + CO2  (cytoplasm)
   Genes: Natranaerovirga_hydrolytica_DSM_24176__.RAST.CDS.2662 and Natranaerovirga_hydrolytica_DSM_24176__.RAST.CDS.2667

54. 10-methyl-3-oxo-dodecanoyl-ACPNADP+ oxidoreductase, EC 1.1.1.100
   10-methyl-3-oxo-dodecanoyl-ACP + H+ + NADPH <-> 10-methyl-3-hydroxy-dodecanoyl-ACP + NADP+  (cytoplasm)
   Genes: Natranaerovirga_hydrolytica_DSM_24176__.RAST.CDS.1540 or Natranaerovirga_hydrolytica_DSM_24176__.RAST.CDS.2663 or Natranaerovirga_hydrolytica_DSM_24176__.RAST.CDS.956

55. 10-methyl-3-hydroxy-dodecanoyl-ACP hydro-lyase, EC 4.2.1.59
   10-methyl-3-hydroxy-dodecanoyl-ACP -> 10-methyl-trans-dodec-2-enoyl-ACP + H2O  (cytoplasm)

56. 10-methyl-trans-dodec-2-enoyl-ACPNAD+ oxidoreductase (A-specific), EC 1.3.1.9
   10-methyl-trans-dodec-2-enoyl-ACP + H+ + NADH -> 10-methyl-dodecanoyl-ACP + NAD+  (cytoplasm)

57. 10-methyl-dodecanoyl-ACPmalonyl-[acyl-carrier-protein] C-acyltransferase (decarboxylating), EC 2.3.1.41
   10-methyl-dodecanoyl-ACP + H+ + Malonyl-[acyl-carrier protein] -> 12-methyl-3-oxo-tetra-decanoyl-ACP + acyl carrier protein + CO2  (cytoplasm)
   Genes: Natranaerovirga_hydrolytica_DSM_24176__.RAST.CDS.2662 and Natranaerovirga_hydrolytica_DSM_24176__.RAST.CDS.2667

58. 12-methyl-3-oxo-tetra-decanoyl-ACPNADP+ oxidoreductase, EC 1.1.1.100
   12-methyl-3-oxo-tetra-decanoyl-ACP + H+ + NADPH <-> 12-methyl-3-hydroxy-tetra-decanoyl-ACP + NADP+  (cytoplasm)
   Genes: Natranaerovirga_hydrolytica_DSM_24176__.RAST.CDS.2663 or Natranaerovirga_hydrolytica_DSM_24176__.RAST.CDS.956 or Natranaerovirga_hydrolytica_DSM_24176__.RAST.CDS.1540

59. 12-methyl-3-hydroxy-tetra-decanoyl-ACP hydro-lyase, EC 4.2.1.59
   12-methyl-3-hydroxy-tetra-decanoyl-ACP -> 12-methyl-trans-tetra-dec-2-enoyl-ACP + H2O  (cytoplasm)

60. 12-methyl-trans-tetra-dec-2-enoyl-ACPNAD+ oxidoreductase (A-specific), EC 1.3.1.9
   12-methyl-trans-tetra-dec-2-enoyl-ACP + H+ + NADH -> 12-methyl-tetra-decanoyl-ACP + NAD+  (cytoplasm)

61. 12-methyl-tetra-decanoyl-ACPmalonyl-[acyl-carrier-protein] C-acyltransferase (decarboxylating), EC 2.3.1.41
   12-methyl-tetra-decanoyl-ACP + H+ + Malonyl-[acyl-carrier protein] -> 14-methyl-3-oxo-hexa-decanoyl-ACP + acyl carrier protein + CO2  (cytoplasm)
   Genes: Natranaerovirga_hydrolytica_DSM_24176__.RAST.CDS.2667 and Natranaerovirga_hydrolytica_DSM_24176__.RAST.CDS.2662

62. 14-methyl-3-oxo-hexa-decanoyl-ACPNADP+ oxidoreductase, EC 1.1.1.100
   14-methyl-3-oxo-hexa-decanoyl-ACP + H+ + NADPH <-> 14-methyl-3-hydroxy-hexa-decanoyl-ACP + NADP+  (cytoplasm)
   Genes: Natranaerovirga_hydrolytica_DSM_24176__.RAST.CDS.1540 or Natranaerovirga_hydrolytica_DSM_24176__.RAST.CDS.956 or Natranaerovirga_hydrolytica_DSM_24176__.RAST.CDS.2663

63. 14-methyl-3-hydroxy-hexa-decanoyl-ACP hydro-lyase, EC 4.2.1.59
   14-methyl-3-hydroxy-hexa-decanoyl-ACP -> 14-methyl-trans-hexa-dec-2-enoyl-ACP + H2O  (cytoplasm)

64. 14-methyl-trans-hexa-dec-2-enoyl-ACPNAD+ oxidoreductase (A-specific), EC 1.3.1.9
   14-methyl-trans-hexa-dec-2-enoyl-ACP + H+ + NADH -> 14-methyl-hexa-decanoyl-ACP + NAD+  (cytoplasm)

65. 4-methyl-pentanoyl-ACPmalonyl-[acyl-carrier-protein] C-acyltransferase (decarboxylating), EC 2.3.1.41
   4-methyl-pentanoyl-ACP + H+ + Malonyl-[acyl-carrier protein] -> 6-methyl-3-oxo-heptanoyl-ACP + acyl carrier protein + CO2  (cytoplasm)
   Genes: Natranaerovirga_hydrolytica_DSM_24176__.RAST.CDS.2667 and Natranaerovirga_hydrolytica_DSM_24176__.RAST.CDS.2662

66. 6-methyl-3-oxo-heptanoyl-ACPNADP+ oxidoreductase, EC 1.1.1.100
   6-methyl-3-oxo-heptanoyl-ACP + H+ + NADPH <-> 6-methyl-3-hydroxy-heptanoyl-ACP + NADP+  (cytoplasm)
   Genes: Natranaerovirga_hydrolytica_DSM_24176__.RAST.CDS.1540 or Natranaerovirga_hydrolytica_DSM_24176__.RAST.CDS.956 or Natranaerovirga_hydrolytica_DSM_24176__.RAST.CDS.2663

67. 3-oxoacyl-[acyl-carrier-protein] synthase (n-C6:0), EC 2.3.1.41
   Butyryl-ACP (n-C4:0ACP) + H+ + Malonyl-[acyl-carrier protein] -> 3-Oxohexanoyl-[acyl-carrier protein] + acyl carrier protein + CO2  (cytoplasm)
   Genes: Natranaerovirga_hydrolytica_DSM_24176__.RAST.CDS.2667 and Natranaerovirga_hydrolytica_DSM_24176__.RAST.CDS.2662

68. 3-oxoacyl-[acyl-carrier-protein] reductase (n-C6:0), EC 1.1.1.100
   3-Oxohexanoyl-[acyl-carrier protein] + H+ + NADPH <-> (R)-3-Hydroxyhexanoyl-[acyl-carrier protein] + NADP+  (cytoplasm)
   Genes: Natranaerovirga_hydrolytica_DSM_24176__.RAST.CDS.1540 or Natranaerovirga_hydrolytica_DSM_24176__.RAST.CDS.956 or Natranaerovirga_hydrolytica_DSM_24176__.RAST.CDS.2663

69. 6-methyl-heptanoyl-ACPmalonyl-[acyl-carrier-protein] C-acyltransferase (decarboxylating), EC 2.3.1.41
   6-methyl-heptanoyl-ACP + H+ + Malonyl-[acyl-carrier protein] -> 8-methyl-3-oxo-nonanoyl-ACP + acyl carrier protein + CO2  (cytoplasm)
   Genes: Natranaerovirga_hydrolytica_DSM_24176__.RAST.CDS.2662 and Natranaerovirga_hydrolytica_DSM_24176__.RAST.CDS.2667

70. 8-methyl-3-oxo-nonanoyl-ACPNADP+ oxidoreductase, EC 1.1.1.100
   8-methyl-3-oxo-nonanoyl-ACP + H+ + NADPH <-> 8-methyl-3-hydroxy-nonanoyl-ACP + NADP+  (cytoplasm)
   Genes: Natranaerovirga_hydrolytica_DSM_24176__.RAST.CDS.2663 or Natranaerovirga_hydrolytica_DSM_24176__.RAST.CDS.956 or Natranaerovirga_hydrolytica_DSM_24176__.RAST.CDS.1540

71. 3-oxoacyl-[acyl-carrier-protein] synthase (n-C8:0), EC 2.3.1.41
   H+ + Hexanoyl-ACP (n-C6:0ACP) + Malonyl-[acyl-carrier protein] -> 3-Oxooctanoyl-[acyl-carrier protein] + acyl carrier protein + CO2  (cytoplasm)
   Genes: Natranaerovirga_hydrolytica_DSM_24176__.RAST.CDS.2667 and Natranaerovirga_hydrolytica_DSM_24176__.RAST.CDS.2662

72. 3-oxoacyl-[acyl-carrier-protein] reductase (n-C8:0), EC 1.1.1.100
   3-Oxooctanoyl-[acyl-carrier protein] + H+ + NADPH <-> (R)-3-Hydroxyoctanoyl-[acyl-carrier protein] + NADP+  (cytoplasm)
   Genes: Natranaerovirga_hydrolytica_DSM_24176__.RAST.CDS.2663 or Natranaerovirga_hydrolytica_DSM_24176__.RAST.CDS.956 or Natranaerovirga_hydrolytica_DSM_24176__.RAST.CDS.1540

73. 8-methyl-nonanoyl-ACPmalonyl-[acyl-carrier-protein] C-acyltransferase (decarboxylating), EC 2.3.1.41
   8-methyl-nonanoyl-ACP + H+ + Malonyl-[acyl-carrier protein] -> 10-methyl-3-oxo-undecanoyl-ACP + acyl carrier protein + CO2  (cytoplasm)
   Genes: Natranaerovirga_hydrolytica_DSM_24176__.RAST.CDS.2662 and Natranaerovirga_hydrolytica_DSM_24176__.RAST.CDS.2667

74. 10-methyl-3-oxo-undecanoyl-ACPNADP+ oxidoreductase, EC 1.1.1.100
   10-methyl-3-oxo-undecanoyl-ACP + H+ + NADPH <-> 10-methyl-3-hydroxy-undecanoyl-ACP + NADP+  (cytoplasm)
   Genes: Natranaerovirga_hydrolytica_DSM_24176__.RAST.CDS.2663 or Natranaerovirga_hydrolytica_DSM_24176__.RAST.CDS.956 or Natranaerovirga_hydrolytica_DSM_24176__.RAST.CDS.1540

75. 3-hydroxyacyl-CoA dehydrogenase (acetoacetyl-CoA), EC 1.1.1.35
   Acetoacetyl-CoA + H+ + NADH <-> (S)-3-hydroxybutanoyl-CoA(4-) + NAD+  (cytoplasm)

76. 3-hydroxyacyl-CoA dehydratase (3-hydroxybutanoyl-CoA), EC 4.2.1.17
   (S)-3-hydroxybutanoyl-CoA(4-) <-> crotonoyl-CoA(4-) + H2O  (cytoplasm)

77. beta-ketoacyl-ACP synthase, EC 2.3.1.41
   Acetyl-ACP + H+ + Malonyl-[acyl-carrier protein] -> acyl carrier protein + Acetoacetyl-ACP + CO2  (cytoplasm)
   Genes: Natranaerovirga_hydrolytica_DSM_24176__.RAST.CDS.2667 and Natranaerovirga_hydrolytica_DSM_24176__.RAST.CDS.2662

78. 3-oxoacyl-[acyl-carrier-protein] reductase (n-C4:0), EC 1.1.1.100
   Acetoacetyl-ACP + H+ + NADPH <-> (3R)-3-Hydroxyacyl-[acyl-carrier protein] + NADP+  (cytoplasm)
   Genes: Natranaerovirga_hydrolytica_DSM_24176__.RAST.CDS.956 or Natranaerovirga_hydrolytica_DSM_24176__.RAST.CDS.2663 or Natranaerovirga_hydrolytica_DSM_24176__.RAST.CDS.1540

Genes: Natranaerovirga_hydrolytica_DSM_24176__.RAST.CDS.1540, Natranaerovirga_hydrolytica_DSM_24176__.RAST.CDS.956, Natranaerovirga_hydrolytica_DSM_24176__.RAST.CDS.2663, Natranaerovirga_hydrolytica_DSM_24176__.RAST.CDS.2662, Natranaerovirga_hydrolytica_DSM_24176__.RAST.CDS.2667